Glycerophospholipid metabolism in Desulfomarina profundi

Class: Membrane lipid metabolism. Proteins placed by automatic annotation (unreviewed entries).

Member: glycerol-3-phosphate dehydrogenase [NAD(P)(+)] (EC 1.1.1.94); glycerol-3-phosphate dehydrogenase (NAD(+)) (EC 1.1.1.8). Genes: gpsA (DGMP_34200, A0A8D5FJE1)
  sn-glycerol 3-phosphate + NAD(+) = dihydroxyacetone phosphate + NADH + H(+) [RHEA:11092]
  sn-glycerol 3-phosphate + NADP(+) = dihydroxyacetone phosphate + NADPH + H(+) [RHEA:11096]
